Organism: Winkia neuii UMB0125, genome GCF_002860645.2 (Actinomycetota); 2 of 8 orthologous groups of one pathway present.

- CysE, Serine acetyltransferase (COG1045; EC 2.3.1.30): CYJ20_RS06655 (WP_004804611.1, 195 aa)
- CysK, Cysteine synthase (COG0031; EC 2.5.1.47): CYJ20_RS06650 (WP_004804612.1, 310 aa)
Not found in this genome: CysN (COG2895), MET3 (COG2046), CysC (COG0529), CysH (COG0175), CysJ (COG0369), CysI (COG0155)

Pathway or system: Cysteine biosynthesis.
